Organism: Flavobacterium fluviale. Proteins placed by automatic annotation (unreviewed entries).

Sub-pathway: D-glyceraldehyde 3-phosphate and glycerone phosphate from D-glucose
Step 2 of 4: glucose-6-phosphate isomerase (EC 5.3.1.9). Genes: pgi (HYN86_03390, A0A344LP51)
  alpha-D-glucose 6-phosphate = beta-D-fructose 6-phosphate [RHEA:11816]
Step 3 of 4: 6-phosphofructokinase (EC 2.7.1.11). Genes: pfkA (HYN86_18555, A0A344LX40)
  beta-D-fructose 6-phosphate + ATP = beta-D-fructose 1,6-bisphosphate + ADP + H(+) [RHEA:16109]
Step 4 of 4: fructose-bisphosphate aldolase (EC 4.1.2.13). Genes: HYN86_06780 (A0A344LQX7), fda (HYN86_04265, A0A344LYG8)
  beta-D-fructose 1,6-bisphosphate = D-glyceraldehyde 3-phosphate + dihydroxyacetone phosphate [RHEA:14729]

Sub-pathway: D-glyceraldehyde 3-phosphate from glycerone phosphate
Step 1 of 1: triose-phosphate isomerase (EC 5.3.1.1). Genes: tpiA (HYN86_12505, A0A344LTX4)
  D-glyceraldehyde 3-phosphate = dihydroxyacetone phosphate [RHEA:18585]

Sub-pathway: pyruvate from D-glyceraldehyde 3-phosphate
Step 2 of 5: phosphoglycerate kinase (EC 2.7.2.3). Genes: pgk (HYN86_04390, A0A344LPN7)
  (2R)-3-phosphoglycerate + ATP = (2R)-3-phospho-glyceroyl phosphate + ADP [RHEA:14801]
Step 3 of 5: phosphoglycerate mutase (2,3-diphosphoglycerate-dependent) (EC 5.4.2.11); phosphoglycerate mutase (2,3-diphosphoglycerate-independent) (EC 5.4.2.12). Genes: gpmI (HYN86_08265, A0A344LRQ6)
  (2R)-2-phosphoglycerate = (2R)-3-phosphoglycerate [RHEA:15901]
Step 4 of 5: phosphopyruvate hydratase (EC 4.2.1.11). Genes: eno (HYN86_01820, A0A344LNB6)
  (2R)-2-phosphoglycerate = phosphoenolpyruvate + H2O [RHEA:10164]
Step 5 of 5: pyruvate kinase (EC 2.7.1.40). Genes: pyk (HYN86_05240, A0A344LQ46)
  pyruvate + ATP = phosphoenolpyruvate + ADP + H(+) [RHEA:18157]

Pathway: glycolysis (carbohydrate degradation) in Flavobacterium fluviale.
